Pathway: beta-Alanine metabolism - Aquella oligotrophica
KEGG pathway nba00410
Organism: Aquella oligotrophica (Prokaryotes > Bacteria > Betaproteobacteria > Aquella)
Genes are placed on KEGG's reference pathway by orthology. The organism may not use every step.
Class: Metabolism > Metabolism of other amino acids

Reactions
- beta-Alanine => Pantothenate. ATP + (R)-Pantoate + beta-Alanine <=> AMP + Diphosphate + Pantothenate (R02473, EC 6.3.2.1). Catalysed by pantoate--beta-alanine ligase: CUN60_07355.
- 3-Aminopropanal => beta-Alanine. 3-Aminopropanal + NAD+ + H2O <=> beta-Alanine + NADH + H+ (R00904, EC 1.2.1.3). Catalysed by aldehyde dehydrogenase (NAD+): CUN60_11150.
- 4-Aminobutyraldehyde => 4-Aminobutanoate. 4-Aminobutyraldehyde + NAD+ + H2O <=> 4-Aminobutanoate + NADH + H+ (R02549, EC 1.2.1.3). Catalysed by aldehyde dehydrogenase (NAD+): CUN60_11150.

Compounds on the reference map, across all species
Acetyl-CoA; L-Aspartate; Malonyl-CoA; beta-Alanine; Propanoyl-CoA; Uracil; L-Histidine; 3-Oxopropanoate; Spermidine; 4-Aminobutanoate; Malonate; Carnosine; 5,6-Dihydrouracil; 4-Aminobutyraldehyde; Spermine; Propynoate; Pantothenate; Propenoyl-CoA; 1,3-Diaminopropane; 3-Hydroxypropanoate; N-Acetyl-beta-alanine; beta-Alanyl-N(pi)-methyl-L-histidine; beta-Alanyl-CoA; 3-Ureidopropionate; D-4'-Phosphopantothenate; Quinolinate; beta-Alanyl-L-arginine; beta-Alanyl-L-lysine; 3-Aminopropanal; 3-Hydroxypropionyl-CoA; beta-Nitropropanoate; 3-Aminopropiononitrile

Related pathways
- Fatty acid biosynthesis; Pyrimidine metabolism; Alanine, aspartate and glutamate metabolism; Arginine and proline metabolism; Cyanoamino acid metabolism; Propanoate metabolism; Pantothenate and CoA biosynthesis
